# Ms4a4a
Organism: Rattus norvegicus (translated from human by orthology)
Identifier: M0R3W2

Regulation collected from pathway and interaction resources:
- Nrg1 acts on Ms4a4a [CellTalkDB, HuRI; PMID 32103204]
- Binding partners, no direction known: Rprm [HuRI, IntAct; PMID 32296183]